Glycolysis / Gluconeogenesis in Lactiplantibacillus argentoratensis DSM 16365
Subsystem of Lactobacillus plantarum subsp. argentoratensis DSM 16365 (Tjmoutinho/Lactobacillus), a genome-scale metabolic model of Lactiplantibacillus argentoratensis DSM 16365. It holds 21 reactions and 41 genes.
The model file names no subsystems; reactions are grouped by the subsystem or pathway that their identifiers have in BiGG, VMH, KEGG or MetaCyc, so a group may be only a fragment of its pathway.

1. ATP:oxaloacetate carboxy-lyase (transphosphorylating;phosphoenolpyruvate-forming), EC 4.1.1.49
   ATP + Oxaloacetate -> ADP + CO2 + Phosphoenolpyruvate  (cytosol)
   Genes: 1423831_._3_._peg_._3158

2. ITP:oxaloacetate carboxy-lyase (adding ITP; phosphoenolpyruvate-forming), EC 4.1.1.32
   Oxaloacetate + ITP <-> CO2 + Phosphoenolpyruvate + IDP  (cytosol)
   Genes: 1423831_._3_._peg_._1096

3. ATP:pyruvate 2-O-phosphotransferase, EC 2.7.1.40
   ATP + Pyruvate <-> ADP + Phosphoenolpyruvate + H+  (cytosol)
   Genes: 1423831_._3_._peg_._2200

4. 2-phospho-D-glycerate hydro-lyase (phosphoenolpyruvate-forming), EC 4.2.1.11
   2-Phospho-D-glycerate <-> H2O + Phosphoenolpyruvate  (cytosol)
   Genes: 1423831_._3_._peg_._1654

5. Salicin 6-phosphate glucohydrolase, EC 3.2.1.86
   H2O + Salicin-6P -> beta-D-Glucose 6-phosphate + Saligenin  (cytosol)
   Genes: (1423831_._3_._peg_._1229 or 1423831_._3_._peg_._2589 or 1423831_._3_._peg_._2592 or 1423831_._3_._peg_._2593 or 1423831_._3_._peg_._2647 or 1423831_._3_._peg_._2926 or 1423831_._3_._peg_._2927 or 1423831_._3_._peg_._719 or 1423831_._3_._peg_._918) or (1423831_._3_._peg_._1229 or 1423831_._3_._peg_._2589 or 1423831_._3_._peg_._2592 or 1423831_._3_._peg_._2593 or 1423831_._3_._peg_._2647 or 1423831_._3_._peg_._2926 or 1423831_._3_._peg_._2927 or 1423831_._3_._peg_._719 or 1423831_._3_._peg_._918)

6. beta-D-Glucose 6-phosphate ketol-isomerase, EC 5.3.1.9
   beta-D-Glucose 6-phosphate <-> D-fructose-6-phosphate  (cytosol)
   Genes: 1423831_._3_._peg_._1749

7. ATP:beta-D-glucose 6-phosphotransferase, EC 2.7.1.1, 2.7.1.2
   ATP + beta-D-Glucose <-> ADP + H+ + beta-D-Glucose 6-phosphate  (cytosol)
   Genes: 1423831_._3_._peg_._1055

8. alpha-D-Glucose 6-phosphate ketol-isomerase, EC 5.1.3.15, 5.3.1.9
   D-glucose-6-phosphate <-> beta-D-Glucose 6-phosphate  (cytosol)
   Genes: 1423831_._3_._peg_._1749

9. D-Glyceraldehyde-3-phosphate:NAD+ oxidoreductase(phosphorylating), EC 1.2.1.12, 1.2.1.59
   NAD + Phosphate + Glyceraldehyde3-phosphate <-> NADH + H+ + 1,3-Bisphospho-D-glycerate  (cytosol)
   Genes: 1423831_._3_._peg_._1657

10. ATP:3-phospho-D-glycerate 1-phosphotransferase, EC 2.7.2.3
   ATP + 3-Phosphoglycerate <-> ADP + 1,3-Bisphospho-D-glycerate  (cytosol)
   Genes: 1423831_._3_._peg_._1656

11. GTP:oxaloacetate carboxy-lyase (adding GTP;phosphoenolpyruvate-forming), EC 4.1.1.32
   Oxaloacetate + GTP -> CO2 + GDP + Phosphoenolpyruvate  (cytosol)
   Genes: 1423831_._3_._peg_._1096

12. (S)-Lactate:NAD+ oxidoreductase, EC 1.1.1.27
   NAD + L-Lactate <-> NADH + Pyruvate + H+  (cytosol)
   Genes: (1423831_._3_._peg_._175 or 1423831_._3_._peg_._1897 or 1423831_._3_._peg_._1947 or 1423831_._3_._peg_._2075 or 1423831_._3_._peg_._3062 or 1423831_._3_._peg_._815) or (1423831_._3_._peg_._175 or 1423831_._3_._peg_._1897 or 1423831_._3_._peg_._1947 or 1423831_._3_._peg_._2075 or 1423831_._3_._peg_._3062 or 1423831_._3_._peg_._815)

13. pyruvate:thiamin diphosphate acetaldehydetransferase (decarboxylating), EC 1.2.4.1, 2.2.1.6, 4.1.1.1
   Pyruvate + TPP + H+ -> CO2 + 2-Hydroxyethyl-ThPP  (cytosol)
   Genes: 1423831_._3_._peg_._235 or (1423831_._3_._peg_._613 and 1423831_._3_._peg_._614)

14. 2-(alpha-Hydroxyethyl)thiamine diphosphate:lipoamide, EC 1.2.4.1
   Lipoamide + 2-Hydroxyethyl-ThPP <-> TPP + S-Acetyldihydrolipoamide  (cytosol)
   Genes: 1423831_._3_._peg_._613 and 1423831_._3_._peg_._614

15. acetyl-CoA:enzyme N6-(dihydrolipoyl)lysine S-acetyltransferase, EC 2.3.1.12
   Acetyl-CoA + Dihydrolipoamide <-> CoA + S-Acetyldihydrolipoamide  (cytosol)
   Genes: 1423831_._3_._peg_._615

16. D-glyceraldehyde-3-phosphate aldose-ketose-isomerase, EC 5.3.1.1
   Glyceraldehyde3-phosphate <-> Glycerone-phosphate  (cytosol)
   Genes: 1423831_._3_._peg_._1655

17. Arbutin 6-phosphate glucohydrolase, EC 3.2.1.86
   H2O + Arbutin-6P -> Quinol + beta-D-Glucose 6-phosphate  (cytosol)
   Genes: (1423831_._3_._peg_._1229 or 1423831_._3_._peg_._2589 or 1423831_._3_._peg_._2592 or 1423831_._3_._peg_._2593 or 1423831_._3_._peg_._2647 or 1423831_._3_._peg_._2926 or 1423831_._3_._peg_._2927 or 1423831_._3_._peg_._719 or 1423831_._3_._peg_._918) or (1423831_._3_._peg_._1229 or 1423831_._3_._peg_._2589 or 1423831_._3_._peg_._2592 or 1423831_._3_._peg_._2593 or 1423831_._3_._peg_._2647 or 1423831_._3_._peg_._2926 or 1423831_._3_._peg_._2927 or 1423831_._3_._peg_._719 or 1423831_._3_._peg_._918)

18. 2-Phospho-D-glycerate 2,3-phosphomutase, EC 5.4.2.1, 5.4.2.11, 5.4.2.12
   2-Phospho-D-glycerate <-> 3-Phosphoglycerate  (cytosol)
   Genes: 1423831_._3_._peg_._1163 or 1423831_._3_._peg_._2727

19. Ethanol:NAD+ oxidoreductase, EC 1.1.1.1, 1.1.1.71
   NAD + Ethanol <-> NADH + H+ + Acetaldehyde  (cytosol)
   Genes: (1423831_._3_._peg_._120 or 1423831_._3_._peg_._1286 or 1423831_._3_._peg_._147 or 1423831_._3_._peg_._2429 or 1423831_._3_._peg_._432) or (1423831_._3_._peg_._120 or 1423831_._3_._peg_._1286 or 1423831_._3_._peg_._147 or 1423831_._3_._peg_._2429 or 1423831_._3_._peg_._432)

20. alpha-D-Glucose 1-phosphate 1,6-phosphomutase, EC 5.4.2.2, 5.4.2.5
   Glucose-1-phosphate <-> D-glucose-6-phosphate  (cytosol)
   Genes: 1423831_._3_._peg_._1680 or (1423831_._3_._peg_._2383 or 1423831_._3_._peg_._3127)

21. D-glucose 1-epimerase, EC 5.1.3.3
   D-Glucose <-> beta-D-Glucose  (cytosol)
   Genes: 1423831_._3_._peg_._1624 or 1423831_._3_._peg_._2559 or 1423831_._3_._peg_._2868

Genes: 1423831_._3_._peg_._3158, 1423831_._3_._peg_._613, 1423831_._3_._peg_._614, 1423831_._3_._peg_._1096, 1423831_._3_._peg_._2200, 1423831_._3_._peg_._1229, 1423831_._3_._peg_._2589, 1423831_._3_._peg_._2592, 1423831_._3_._peg_._2593, 1423831_._3_._peg_._2647, 1423831_._3_._peg_._2926, 1423831_._3_._peg_._2927, 1423831_._3_._peg_._719, 1423831_._3_._peg_._918, 1423831_._3_._peg_._1657, 1423831_._3_._peg_._1749, 1423831_._3_._peg_._175, 1423831_._3_._peg_._1897, 1423831_._3_._peg_._1947, 1423831_._3_._peg_._2075, 1423831_._3_._peg_._3062, 1423831_._3_._peg_._815, 1423831_._3_._peg_._1655, 1423831_._3_._peg_._615, 1423831_._3_._peg_._1055, 1423831_._3_._peg_._1656, 1423831_._3_._peg_._1163, 1423831_._3_._peg_._2727, 1423831_._3_._peg_._120, 1423831_._3_._peg_._1286, 1423831_._3_._peg_._147, 1423831_._3_._peg_._2429, 1423831_._3_._peg_._432, 1423831_._3_._peg_._235, 1423831_._3_._peg_._1654, 1423831_._3_._peg_._1680, 1423831_._3_._peg_._2383, 1423831_._3_._peg_._3127, 1423831_._3_._peg_._1624, 1423831_._3_._peg_._2559, 1423831_._3_._peg_._2868